Organism: Oryza sativa Japonica Group. PlantSEED functional roles with their genes and reactions; genes were assigned by protein similarity to curated Arabidopsis enzymes.

CDP-diacylglycerol--glycerol-3-phosphate 3-phosphatidyltransferase (EC 2.7.8.5)
  genes: LOC_Os03g17520.1
  Glycerol-3-phosphate + CDP-1,2-dipalmitoylglycerol <=> CMP + H+ + 1,2-dipalmitoyl-phosphatidylglycerol-phosphate
  Glycerol-3-phosphate + CDP-1-18:1(9Z)-2-16:0-glycerol <=> CMP + H+ + phosphatidylglycerophosphate (1-18:1(9Z), 2-16:1)
Cardiolipin synthetase (EC 2.7.8.-)
  genes: LOC_Os01g57930.1
  CDPDIACYLGLYCEROL + L-1-PHOSPHATIDYL-GLYCEROL <=> CMP + H+ + CARDIOLIPIN

PlantSEED subsystem: Cardiolipin biosynthesis.
Class: Lipids
MetaCyc pathways covered: cardiolipin biosynthesis II